One subsystem of AGORA2 Mesorhizobium loti NZP2037, a genome-scale metabolic model of Mesorhizobium loti NZP2037, version 2.01: 17 reactions and 21 genes.
Reactions are grouped by the subsystem they have in other AGORA2 strains.

1. L-aspartate oxidase, EC 1.4.3.16
   L-aspartate + H2O + O2 => Hydrogen peroxide + Ammonium + Oxaloacetate  (cytoplasm)
   Genes: A9174_RS32760

2. L-aspartate oxidase, EC 1.4.3.16
   L-aspartate + Fumarate => H+ + Iminoaspartate + Succinate  (cytoplasm)

3. quinolinate synthase, EC 4.1.99.-
   Dihydroxyacetone phosphate + Iminoaspartate => 2 H2O + phosphate + quinolinate(2-)  (cytoplasm)
   Genes: 935546.3.6635.peg or 935546.3.6764.peg

4. Nicotinate-Nucleotide Diphosphorylase (Carboxylating), EC 2.4.2.19
   2 H+ + 5-Phospho-alpha-D-ribose 1-diphosphate + quinolinate(2-) => CO2 + Nicotinate D-ribonucleotide + Diphosphate  (cytoplasm)
   Genes: 935546.3.6633.peg

5. Nicotinate-Nucleotide Adenylyltransferase, EC 2.7.7.1, 2.7.7.18
   ATP + H+ + Nicotinate D-ribonucleotide => Deamino-NAD+ + Diphosphate  (cytoplasm)
   Genes: 935546.3.5202_4.peg

6. NAD synthase (nh3), EC 6.3.1.5, 6.3.5.1
   ATP + Deamino-NAD+ + Ammonium => AMP + H+ + NAD+ + Diphosphate  (cytoplasm)
   Genes: 935546.3.1978.peg or 935546.3.3592.peg

7. NAD Synthase (Glutamine-Hydrolysing), EC 6.3.5.1
   ATP + Deamino-NAD+ + L-glutamine + H2O => AMP + L-glutamate + H+ + NAD+ + Diphosphate  (cytoplasm)
   Genes: A9174_RS21705

8. Nicotinate-nucleotide dimethylbenzimidazole phosphoribosyltransferase, EC 2.4.2.21
   5,6-Dimethylbenzimidazole + Nicotinate D-ribonucleotide => N1-(5-Phospho-alpha-D-ribosyl)-5,6-dimethylbenzimidazole + H+ + Nicotinate  (cytoplasm)
   Genes: A9174_RS22740 or A9174_RS19070

9. NAPRTase, EC 2.4.2.11
   H+ + Nicotinate + 5-Phospho-alpha-D-ribose 1-diphosphate => Nicotinate D-ribonucleotide + Diphosphate  (cytoplasm)
   Genes: A9174_RS02880

10. Nicotinate D-Ribonucleotide Phosphohydrolase, EC 3.1.3.-, 3.1.3.5
   H2O + Nicotinate D-ribonucleotide => Nicotinate D-ribonucleoside + phosphate  (cytoplasm)
   Genes: A9174_RS09780

11. nucleotide phosphatase, EC 2.4.2.1
   H+ + Nicotinate + alpha-D-Ribose 1-phosphate <=> Nicotinate D-ribonucleoside + phosphate  (cytoplasm)
   Genes: A9174_RS21895 or A9174_RS09255

12. L-aspartate oxidase, EC 1.4.3.16
   L-aspartate + O2 => Hydrogen peroxide + H+ + Iminoaspartate  (cytoplasm)
   Genes: 935546.3.6634.peg

13. NAD Kinase, EC 2.7.1.23
   ATP + NAD+ => ADP + H+ + NADP+  (cytoplasm)
   Genes: A9174_RS23865

14. NAD kinase (dTTP), EC 2.7.1.23
   dTTP + NAD+ => dTDP + H+ + NADP+  (cytoplasm)
   Genes: A9174_RS23865

15. Purine-Nucleoside Phosphorylase, EC 2.4.2.-, 2.4.2.1
   phosphate + N-Ribosylnicotinamide <=> H+ + Nicotinamide + alpha-D-Ribose 1-phosphate  (cytoplasm)
   Genes: A9174_RS21895 or A9174_RS09255

16. nicotinamidase, EC 3.5.1.19
   H2O + Nicotinamide => Nicotinate + Ammonium  (cytoplasm)
   Genes: A9174_RS02920

17. NAD(P) transhydrogenase (B-specific), EC 1.6.1.1
   NAD+ + NADPH <=> NADH + NADP+  (cytoplasm)
   Genes: A9174_RS25510 or A9174_RS01590 or A9174_RS01595 or A9174_RS01585

Genes: A9174_RS32760, 935546.3.6634.peg, A9174_RS23865, 935546.3.1978.peg, 935546.3.3592.peg, A9174_RS21705, A9174_RS02880, A9174_RS02920, 935546.3.5202_4.peg, A9174_RS22740, A9174_RS19070, 935546.3.6633.peg, A9174_RS21895, A9174_RS09255, A9174_RS09780, 935546.3.6635.peg, 935546.3.6764.peg, A9174_RS25510, A9174_RS01590, A9174_RS01595, A9174_RS01585

Subsystem: NAD metabolism